Alpha-ribazole biosynthesis in Shewanella mangrovi

Class: Nucleoside biosynthesis. Proteins placed by automatic annotation (unreviewed entries).

Sub-pathway: alpha-ribazole from 5,6-dimethylbenzimidazole
Step 1 of 2: nicotinate-nucleotide--dimethylbenzimidazole phosphoribosyltransferase (EC 2.4.2.21). Genes: cobT (HR45_10705, A0A094JE24)
  5,6-dimethylbenzimidazole + nicotinate beta-D-ribonucleotide = alpha-ribazole 5'-phosphate + nicotinate + H(+) [RHEA:11196]
